Pathway: Lysine degradation - Gorilla gorilla gorilla (western lowland gorilla)
KEGG pathway ggo00310
Organism: Gorilla gorilla gorilla (western lowland gorilla) (Eukaryotes > Animals > Mammals > Primates)
Projected from a reference pathway through KEGG orthologs, so not all of it need apply to this organism.
Class: Metabolism > Amino acid metabolism

Lysine degradation, lysine => saccharopine => acetoacetyl-CoA (module M00032, complete in this genome):
(1) L-Lysine => N6-(L-1,3-Dicarboxypropyl)-L-lysine. N6-(L-1,3-Dicarboxypropyl)-L-lysine + NADP+ + H2O <=> L-Lysine + 2-Oxoglutarate + NADPH + H+ (R00716, EC 1.5.1.8). Catalysed by alpha-aminoadipic semialdehyde synthase: AASS (101143865).
(2) N6-(L-1,3-Dicarboxypropyl)-L-lysine <=> L-2-Aminoadipate 6-semialdehyde. N6-(L-1,3-Dicarboxypropyl)-L-lysine + NAD+ + H2O <=> L-Glutamate + L-2-Aminoadipate 6-semialdehyde + NADH + H+ (R02313, EC 1.5.1.9). Catalysed by alpha-aminoadipic semialdehyde synthase: AASS.
(3) L-2-Aminoadipate 6-semialdehyde => L-2-Aminoadipate. L-2-Aminoadipate 6-semialdehyde + NAD+ + H2O <=> L-2-Aminoadipate + NADH + H+ (R03102, EC 1.2.1.31). Catalysed by aldehyde dehydrogenase family 7 member A1: ALDH7A1 (101148545), 101149382. Alternatively: L-2-Aminoadipate 6-semialdehyde + NADP+ + H2O <=> L-2-Aminoadipate + NADPH + H+ (R03103, EC 1.2.1.31). Catalysed by aldehyde dehydrogenase family 7 member A1: ALDH7A1, 101149382.
(4) L-2-Aminoadipate <=> 2-Oxoadipate. L-2-Aminoadipate + 2-Oxoglutarate <=> 2-Oxoadipate + L-Glutamate (R01939, EC 2.6.1.39). Catalysed by kynurenine/2-aminoadipate aminotransferase: AADAT (101151419).
(5) 2-Oxoadipate + Enzyme N6-(lipoyl)lysine => [Dihydrolipoyllysine-residue succinyltransferase] S-glutaryldihydrolipoyllysine. 2-Oxoadipate + Enzyme N6-(lipoyl)lysine <=> [Dihydrolipoyllysine-residue succinyltransferase] S-glutaryldihydrolipoyllysine + CO2 (R01940, EC 1.2.4.-). Catalysed by 2-oxoadipate dehydrogenase E1 component: DHTKD1 (101146441). Alternatively: 2-Oxoadipate + Thiamin diphosphate <=> 4-Carboxy-1-hydroxybutyryl-ThPP + CO2 (R13166, EC 1.2.4.-). Catalysed by 2-oxoadipate dehydrogenase E1 component: DHTKD1. Then: 4-Carboxy-1-hydroxybutyryl-ThPP + Enzyme N6-(lipoyl)lysine <=> [Dihydrolipoyllysine-residue succinyltransferase] S-glutaryldihydrolipoyllysine + Thiamin diphosphate (R13167, EC 1.2.4.-). Catalysed by 2-oxoadipate dehydrogenase E1 component: DHTKD1.
(6) [Dihydrolipoyllysine-residue succinyltransferase] S-glutaryldihydrolipoyllysine => Glutaryl-CoA. Glutaryl-CoA + Enzyme N6-(dihydrolipoyl)lysine <=> CoA + [Dihydrolipoyllysine-residue succinyltransferase] S-glutaryldihydrolipoyllysine (R02571, EC 2.3.1.61). Catalysed by 2-oxoglutarate dehydrogenase E2 component (dihydrolipoamide succinyltransferase): DLST (101123822), 101140310.
- Alternative to steps 5-6: 2-Oxoadipate => Glutaryl-CoA. 2-Oxoadipate + CoA + NAD+ <=> Glutaryl-CoA + CO2 + NADH + H+ (R01933, EC 1.2.1.-). Catalysed by dihydrolipoyl dehydrogenase: DLD (101133553); 2-oxoglutarate dehydrogenase E2 component (dihydrolipoamide succinyltransferase): DLST, 101140310; 2-oxoadipate dehydrogenase E1 component: DHTKD1.
(7) New starting compound: Enzyme N6-(dihydrolipoyl)lysine => Enzyme N6-(lipoyl)lysine. Enzyme N6-(dihydrolipoyl)lysine + NAD+ <=> Enzyme N6-(lipoyl)lysine + NADH + H+ (R07618, EC 1.8.1.4). Catalysed by dihydrolipoyl dehydrogenase: DLD.
(8) From the product of step 6: Glutaryl-CoA => Crotonoyl-CoA. Glutaryl-CoA + Electron-transferring flavoprotein <=> Crotonoyl-CoA + Reduced electron-transferring flavoprotein + CO2 (R02488, EC 1.3.8.6). Catalysed by glutaryl-CoA dehydrogenase: GCDH (101145312).
(9) Crotonoyl-CoA => (S)-3-Hydroxybutanoyl-CoA. (S)-3-Hydroxybutanoyl-CoA <=> Crotonoyl-CoA + H2O (R03026, EC 4.2.1.17). Catalysed by enoyl-CoA hydratase: ECHS1 (101144756); enoyl-CoA hydratase / 3-hydroxyacyl-CoA dehydrogenase / 3,2-trans-enoyl-CoA isomerase: EHHADH (101130472); enoyl-CoA hydratase / long-chain 3-hydroxyacyl-CoA dehydrogenase: HADHA (101143053).
(10) (S)-3-Hydroxybutanoyl-CoA <=> Acetoacetyl-CoA. (S)-3-Hydroxybutanoyl-CoA + NAD+ <=> Acetoacetyl-CoA + NADH + H+ (R01975, EC 1.1.1.35). Catalysed by 3-hydroxyacyl-CoA dehydrogenase: HADH (101139662); enoyl-CoA hydratase / 3-hydroxyacyl-CoA dehydrogenase / 3,2-trans-enoyl-CoA isomerase: EHHADH.

Further reactions:
- Acetoacetyl-CoA => Acetyl-CoA. 2 Acetyl-CoA <=> CoA + Acetoacetyl-CoA (R00238, EC 2.3.1.9). Catalysed by acetyl-CoA C-acetyltransferase: ACAT2 (101143116), ACAT1 (101153895).
- L-Pipecolate => (S)-2,3,4,5-Tetrahydropyridine-2-carboxylate. L-Pipecolate + Oxygen <=> (S)-2,3,4,5-Tetrahydropyridine-2-carboxylate + Hydrogen peroxide (R02204, EC 1.5.3.7). Catalysed by sarcosine oxidase / L-pipecolate oxidase: PIPOX (101145672).
- Protein lysine => Procollagen 5-hydroxy-L-lysine. Protein lysine + 2-Oxoglutarate + Oxygen <=> Procollagen 5-hydroxy-L-lysine + Succinate + CO2 (R03376, EC 1.14.11.4). Catalysed by procollagen-lysine,2-oxoglutarate 5-dioxygenase 1: PLOD1 (101141181); procollagen-lysine,2-oxoglutarate 5-dioxygenase 2: PLOD2 (101123821); lysyl hydroxylase/galactosyltransferase/glucosyltransferase: PLOD3 (101151570).
- Procollagen 5-hydroxy-L-lysine => 5-(D-Galactosyloxy)-L-lysine-procollagen. UDP-alpha-D-galactose + Procollagen 5-hydroxy-L-lysine <=> UDP + 5-(D-Galactosyloxy)-L-lysine-procollagen (R03380, EC 2.4.1.50). Catalysed by collagen beta-1,O-galactosyltransferase: COLGALT2 (101137283), COLGALT1 (101150827); lysyl hydroxylase/galactosyltransferase/glucosyltransferase: PLOD3.
- L-Hydroxylysine => 5-Phosphooxy-L-lysine. GTP + L-Hydroxylysine <=> GDP + 5-Phosphooxy-L-lysine (R03378, EC 2.7.1.81). Catalysed by hydroxylysine kinase: HYKK (101138799).
- 5-Phosphooxy-L-lysine => L-2-Aminoadipate 6-semialdehyde. 5-Phosphooxy-L-lysine + H2O <=> L-2-Aminoadipate 6-semialdehyde + Ammonia + Orthophosphate (R10270, EC 4.2.3.134). Catalysed by 5-phosphonooxy-L-lysine phospho-lyase: PHYKPL (101136630).
- Protein lysine => Protein N6-methyl-L-lysine. Protein lysine + S-Adenosyl-L-methionine <=> Protein N6-methyl-L-lysine + S-Adenosyl-L-homocysteine (R03875, EC 2.1.1.354, 2.1.1.355, 2.1.1.356, 2.1.1.357, 2.1.1.359, 2.1.1.360, 2.1.1.361, 2.1.1.364, 2.1.1.367, 2.1.1.370, 2.1.1.371, 2.1.1.60). Catalysed by [histone H3]-lysine9 N-methyltransferase (ecotropic virus integration site 1 protein): MECOM (101143561); [histone H3]-lysine4 N-trimethyltransferase ASH1L: ASH1L (101134264); [histone H3]-lysine4 N-trimethyltransferase MLL1: KMT2A (101129366); [histone H3]-lysine4 N-trimethyltransferase MLL2: KMT2D (101144774); [histone H3]-lysine4 N-trimethyltransferase MLL3: KMT2C (101134599); [histone H3]-lysine4 N-trimethyltransferase MLL5: KMT2E (101144971); [histone H3]-lysine9 N-trimethyltransferase SUV39H: SUV39H2 (101126338), SUV39H1 (101146540); [histone H3]-lysine9 N-trimethyltransferase EHMT: EHMT2 (101139808), EHMT1 (101151843); [histone H3]-lysine4 N-trimethyltransferase SETD1: SETD1B (101124677), SETD1A (101126745); [histone H3]-lysine36 N-trimethyltransferase: SETD2 (101132140); [histone H3]-lysine36 N-dimethyltransferase NSD2: NSD2 (101140725); [histone H3]-lysine4 N-dimethyltransferase / [histone H3]-lysine27 N-dimethyltransferase: NSD3 (101127408); [histone H3]-lysine4/36 N-trimethyltransferase SMYD: SMYD3 (101145998), SMYD1 (101146341), SMYD2 (101147890); [histone H3]-lysine79 N-trimethyltransferase: DOT1L (101134931); [histone H4]-lysine20 N-methyltransferase SETD8: 101134637, KMT5A (101145513), 129526378, 129528161, 129529284, 129529286, 129529426, 129530289, 129530468, 129530502, 134756700; [histone H3]-lysine27 N-trimethyltransferase EZH2: EZH2 (101147968); [histone H3]-lysine4 N-methyltransferase: SETD7 (101136477); [histone H3]-lysine9 N-trimethyltransferase PRDM2: PRDM2 (101125370); [histone H3]-lysine36 N-dimethyltransferase SETMAR: 101150409, 129534172; [histone H3]-lysine4 N-trimethyltransferase MLL4: KMT2B (101139923); [histone H3]-lysine36 N-dimethyltransferase NSD1: NSD1 (101130126); [histone H3]-lysine27 N-trimethyltransferase EZH1: EZH1 (101126515); [histone H3]-lysine9 N-trimethyltransferase SETDB2: SETDB2 (101141713); calmodulin-lysine N-methyltransferase: CAMKMT (101132854); [histone H4]-lysine20 N-methyltransferase PRDM6: PRDM6 (101143097); [histone H3]-lysine4 N-trimethyltransferase PRDM7/9: PRDM7 (101135995), PRDM9 (101136369); [histone H3]-lysine9 N-methyltransferase: PRDM16 (101137489).
- Protein N6-methyl-L-lysine => Protein N6,N6-dimethyl-L-lysine. S-Adenosyl-L-methionine + Protein N6-methyl-L-lysine <=> S-Adenosyl-L-homocysteine + Protein N6,N6-dimethyl-L-lysine (R04866, EC 2.1.1.354, 2.1.1.355, 2.1.1.356, 2.1.1.357, 2.1.1.359, 2.1.1.360, 2.1.1.362, 2.1.1.370, 2.1.1.371, 2.1.1.60). Catalysed by [histone H3]-lysine4 N-trimethyltransferase ASH1L: ASH1L; [histone H3]-lysine4 N-trimethyltransferase MLL1: KMT2A; [histone H3]-lysine4 N-trimethyltransferase MLL2: KMT2D; [histone H3]-lysine4 N-trimethyltransferase MLL3: KMT2C; [histone H3]-lysine4 N-trimethyltransferase MLL5: KMT2E; [histone H3]-lysine9 N-trimethyltransferase SUV39H: SUV39H2, SUV39H1; [histone H3]-lysine9 N-trimethyltransferase EHMT: EHMT2, EHMT1; [histone H3]-lysine4 N-trimethyltransferase SETD1: SETD1B, SETD1A; [histone H3]-lysine36 N-trimethyltransferase: SETD2; [histone H3]-lysine36 N-dimethyltransferase NSD2: NSD2; [histone H3]-lysine4 N-dimethyltransferase / [histone H3]-lysine27 N-dimethyltransferase: NSD3; [histone H3]-lysine4/36 N-trimethyltransferase SMYD: SMYD3, SMYD1, SMYD2; [histone H3]-lysine79 N-trimethyltransferase: DOT1L; [histone H4]-N-methyl-L-lysine20 N-methyltransferase: KMT5C (101139439), KMT5B (101151252); [histone H3]-lysine27 N-trimethyltransferase EZH2: EZH2; [histone H3]-lysine9 N-trimethyltransferase PRDM2: PRDM2; [histone H3]-lysine36 N-dimethyltransferase SETMAR: 101150409, 129534172; [histone H3]-lysine4 N-trimethyltransferase MLL4: KMT2B; [histone H3]-lysine36 N-dimethyltransferase NSD1: NSD1; [histone H3]-lysine27 N-trimethyltransferase EZH1: EZH1; [histone H3]-lysine9 N-trimethyltransferase SETDB2: SETDB2; calmodulin-lysine N-methyltransferase: CAMKMT; [histone H3]-lysine4 N-trimethyltransferase PRDM7/9: PRDM7, PRDM9.
- Protein N6,N6-dimethyl-L-lysine => Protein N6,N6,N6-trimethyl-L-lysine. S-Adenosyl-L-methionine + Protein N6,N6-dimethyl-L-lysine <=> S-Adenosyl-L-homocysteine + Protein N6,N6,N6-trimethyl-L-lysine (R04867, EC 2.1.1.354, 2.1.1.355, 2.1.1.356, 2.1.1.359, 2.1.1.360, 2.1.1.366, 2.1.1.60). Catalysed by [histone H3]-lysine4 N-trimethyltransferase ASH1L: ASH1L; [histone H3]-lysine4 N-trimethyltransferase MLL1: KMT2A; [histone H3]-lysine4 N-trimethyltransferase MLL2: KMT2D; [histone H3]-lysine4 N-trimethyltransferase MLL3: KMT2C; [histone H3]-lysine4 N-trimethyltransferase MLL5: KMT2E; [histone H3]-lysine9 N-trimethyltransferase SUV39H: SUV39H2, SUV39H1; [histone H3]-lysine9 N-trimethyltransferase EHMT: EHMT2, EHMT1; [histone H3]-N6,N6-dimethyl-lysine9 N-methyltransferase: SETDB1 (101146215); [histone H3]-lysine4 N-trimethyltransferase SETD1: SETD1B, SETD1A; [histone H3]-lysine36 N-trimethyltransferase: SETD2; [histone H3]-lysine36 N-dimethyltransferase NSD2: NSD2; [histone H3]-lysine4 N-dimethyltransferase / [histone H3]-lysine27 N-dimethyltransferase: NSD3; [histone H3]-lysine4/36 N-trimethyltransferase SMYD: SMYD3, SMYD1, SMYD2; [histone H3]-lysine79 N-trimethyltransferase: DOT1L; [histone H3]-lysine27 N-trimethyltransferase EZH2: EZH2; [histone H3]-lysine9 N-trimethyltransferase PRDM2: PRDM2; [histone H3]-lysine4 N-trimethyltransferase MLL4: KMT2B; [histone H3]-lysine36 N-dimethyltransferase NSD1: NSD1; [histone H3]-lysine27 N-trimethyltransferase EZH1: EZH1; [histone H3]-lysine9 N-trimethyltransferase SETDB2: SETDB2; calmodulin-lysine N-methyltransferase: CAMKMT; [histone H3]-lysine4 N-trimethyltransferase PRDM7/9: PRDM7, PRDM9.
- N6,N6,N6-Trimethyl-L-lysine => (3S)-3-Hydroxy-N6,N6,N6-trimethyl-L-lysine. N6,N6,N6-Trimethyl-L-lysine + 2-Oxoglutarate + Oxygen <=> (3S)-3-Hydroxy-N6,N6,N6-trimethyl-L-lysine + Succinate + CO2 (R03451, EC 1.14.11.8). Catalysed by trimethyllysine dioxygenase: TMLHE (101130045).
- 4-Trimethylammoniobutanal => 4-Trimethylammoniobutanoate. 4-Trimethylammoniobutanal + NAD+ + H2O <=> 4-Trimethylammoniobutanoate + NADH + H+ (R03283, EC 1.2.1.3, 1.2.1.47). Catalysed by aldehyde dehydrogenase (NAD+): ALDH3A2 (101130617), ALDH1B1 (101138620), ALDH2 (101150906), 115935842, 129524687; aldehyde dehydrogenase family 9 member A1: ALDH9A1 (101154127); aldehyde dehydrogenase family 7 member A1: ALDH7A1, 101149382.
- 4-Trimethylammoniobutanoate => Carnitine. 4-Trimethylammoniobutanoate + 2-Oxoglutarate + Oxygen <=> Carnitine + Succinate + CO2 (R02397, EC 1.14.11.1). Catalysed by gamma-butyrobetaine dioxygenase: BBOX1 (101131986).

Compounds on the reference map, across all species:
Acetyl-CoA; 2-Oxoglutarate; Glycine; Succinate; L-Lysine; Thiamin diphosphate; Butanoyl-CoA; Acetoacetate; 2-Oxoadipate; Acetoacetyl-CoA; L-Pipecolate; 5-Aminopentanoate; N6-(L-1,3-Dicarboxypropyl)-L-lysine; (S)-2,3,4,5-Tetrahydropyridine-2-carboxylate; Carnitine; Glutarate; Glutaryl-CoA; D-Lysine; Crotonoyl-CoA; L-2-Aminoadipate; 5-Aminopentanamide; (R)-2-Hydroxyglutarate; (3S)-3,6-Diaminohexanoate; (S)-3-Hydroxybutanoyl-CoA; 4-Trimethylammoniobutanal; 4-Trimethylammoniobutanoate; (3S,5S)-3,5-Diaminohexanoate; Procollagen 5-hydroxy-L-lysine; (3S)-3-Hydroxy-N6,N6,N6-trimethyl-L-lysine; Cadaverine; Protein lysine; N6-Acetyl-L-lysine; 5-Acetamidopentanoate; (S)-2-Hydroxyglutarate; 6-Amino-2-oxohexanoate; 5-Oxopentanoate; 5-Phosphooxy-L-lysine; (S)-5-Amino-3-oxohexanoic acid; N6,N6,N6-Trimethyl-L-lysine; D-Lysopine; L-2-Aminoadipate 6-semialdehyde; Delta1-Piperideine-2-carboxylate; 5-(D-Galactosyloxy)-L-lysine-procollagen; (2R,5S)-2,5-Diaminohexanoate; L-3-Aminobutyryl-CoA; Protein N6-methyl-L-lysine; Protein N6,N6-dimethyl-L-lysine; Protein N6,N6,N6-trimethyl-L-lysine; 6-Acetamido-2-oxohexanoate; 2-Amino-5-oxohexanoate; [Dihydrolipoyllysine-residue succinyltransferase] S-glutaryldihydrolipoyllysine; 5-Aminopentanal; Enzyme N6-(lipoyl)lysine; Enzyme N6-(dihydrolipoyl)lysine; L-Hydroxylysine; 4-Carboxy-1-hydroxybutyryl-ThPP

Modules complete in this genome:
- Lysine degradation, lysine => saccharopine => acetoacetyl-CoA (M00032)

Related pathways:
- Citrate cycle (TCA cycle); Biotin metabolism
